A KEGG organism pathway
Organism: Thiomicrorhabdus sediminis (Prokaryotes > Bacteria > other Gammaproteobacteria > Thiomicrorhabdus)
The steps and any description are KEGG's general ones. This genome's genes are matched to them by orthology.

Reactions
  L-Leucine <=> 4-Methyl-2-oxopentanoate. L-Leucine + 2-Oxoglutarate <=> 4-Methyl-2-oxopentanoate + L-Glutamate (R01090, EC 2.6.1.42). Catalysed by branched-chain amino acid aminotransferase: FE785_08745.
  Enzyme N6-(dihydrolipoyl)lysine => Enzyme N6-(lipoyl)lysine. Enzyme N6-(dihydrolipoyl)lysine + NAD+ <=> Enzyme N6-(lipoyl)lysine + NADH + H+ (R07618, EC 1.8.1.4). Catalysed by dihydrolipoyl dehydrogenase: lpdA (FE785_05000).
  Acetyl-CoA + Acetoacetyl-CoA => (S)-3-Hydroxy-3-methylglutaryl-CoA. (S)-3-Hydroxy-3-methylglutaryl-CoA + CoA <=> Acetyl-CoA + H2O + Acetoacetyl-CoA (R01978, EC 2.3.3.10). Catalysed by hydroxymethylglutaryl-CoA synthase: FE785_08500.
  L-Valine <=> 3-Methyl-2-oxobutanoic acid. L-Valine + 2-Oxoglutarate <=> 3-Methyl-2-oxobutanoic acid + L-Glutamate (R01214, EC 2.6.1.42). Catalysed by branched-chain amino acid aminotransferase: FE785_08745.
  L-Isoleucine <=> (S)-3-Methyl-2-oxopentanoic acid. L-Isoleucine + 2-Oxoglutarate <=> (S)-3-Methyl-2-oxopentanoic acid + L-Glutamate (R02199, EC 2.6.1.42). Catalysed by branched-chain amino acid aminotransferase: FE785_08745.

The pathway described above: Valine, leucine and isoleucine degradation - Thiomicrorhabdus sediminis
KEGG pathway thig00280
Class: Metabolism > Amino acid metabolism
